Organism: Carica papaya
Source: MapMan bin assignment (PLAZA 5.0)

Genes assigned to this bin (1):
- Cpa.g.sc6.376

MapMan bin: Phytohormone action > auxin > conjugation and degradation > indole-3-acetic acid dioxygenase
Identifier: 11.2.3.4
Parent bin: Phytohormone action > auxin > conjugation and degradation
